One subsystem of EMBL GEMs Trichococcus ilyis, a genome-scale metabolic model of Trichococcus ilyis: 63 reactions and 29 genes.
The model file names no subsystems; reactions are grouped by the subsystem or pathway that their identifiers have in BiGG, VMH, KEGG or MetaCyc, so a group may be only a fragment of its pathway.

reaction | equation | compartment | EC | gene rule | PMID
1,2 diacylglycerol transport via flipping (periplasm to cytoplasm, n-C12:0) | 1,2-Diacyl-sn-glycerol (didodecanoyl, n-C12:0) [periplasm] -> 1,2-Diacyl-sn-glycerol (didodecanoyl, n-C12:0) [cytosol] | several | - | - | -
1,2 diacylglycerol transport via flipping (periplasm to cytoplasm, n-C14:1) | 1,2-Diacyl-sn-glycerol (ditetradec-7-enoyl, n-C14:1) [periplasm] -> 1,2-Diacyl-sn-glycerol (ditetradec-7-enoyl, n-C14:1) [cytosol] | several | - | - | -
1,2 diacylglycerol transport via flipping (periplasm to cytoplasm, n-C18:1) | 1,2-Diacyl-sn-glycerol (dioctadec-11-enoyl, n-C18:1) [periplasm] -> 1,2-Diacyl-sn-glycerol (dioctadec-11-enoyl, n-C18:1) [cytosol] | several | - | - | -
2-Acyl-sn-glycero-3-phosphatidate (n-C14:0) transporter via facilitated diffusion (periplasm) | 2-tetradecanoyl-sn-glycerol 3-phosphate [periplasm] -> 2-tetradecanoyl-sn-glycerol 3-phosphate [cytosol] | several | - | - | -
2-Acyl-sn-glycero-3-phosphatidate (n-C16:0) transporter via facilitated diffusion (periplasm) | 2-hexadecanoyl-sn-glycerol 3-phosphate [periplasm] -> 2-hexadecanoyl-sn-glycerol 3-phosphate [cytosol] | several | - | - | -
2-Acyl-sn-glycero-3-phosphatidate (n-C16:1) transporter via facilitated diffusion (periplasm) | 2-hexadec-9-enoyl-sn-glycerol 3-phosphate [periplasm] -> 2-hexadec-9-enoyl-sn-glycerol 3-phosphate [cytosol] | several | - | - | -
2-Acyl-sn-glycero-3-phosphatidate (n-C18:0) transporter via facilitated diffusion (periplasm) | 2-octadecanoyl-sn-glycerol 3-phosphate [periplasm] -> 2-octadecanoyl-sn-glycerol 3-phosphate [cytosol] | several | - | - | -
2-Acyl-sn-glycero-3-phosphoethanolamine (n-C12:0) transporter via facilitated diffusion (periplasm) | 2-Acyl-sn-glycero-3-phosphoethanolamine (n-C12:0) [periplasm] -> 2-Acyl-sn-glycero-3-phosphoethanolamine (n-C12:0) [cytosol] | several | - | - | -
2-Acyl-sn-glycero-3-phosphoethanolamine (n-C14:0) transporter via facilitated diffusion (periplasm) | 2-Acyl-sn-glycero-3-phosphoethanolamine (n-C14:0) [periplasm] -> 2-Acyl-sn-glycero-3-phosphoethanolamine (n-C14:0) [cytosol] | several | - | - | -
2-Acyl-sn-glycero-3-phosphoethanolamine (n-C14:1) transporter via facilitated diffusion (periplasm) | 2-Acyl-sn-glycero-3-phosphoethanolamine (n-C14:1) [periplasm] -> 2-Acyl-sn-glycero-3-phosphoethanolamine (n-C14:1) [cytosol] | several | - | - | -
2-Acyl-sn-glycero-3-phosphoethanolamine (n-C16:0) transporter via facilitated diffusion (periplasm) | 2-Acyl-sn-glycero-3-phosphoethanolamine (n-C16:0) [periplasm] -> 2-Acyl-sn-glycero-3-phosphoethanolamine (n-C16:0) [cytosol] | several | - | - | -
2-Acyl-sn-glycero-3-phosphoethanolamine (n-C16:1) transporter via facilitated diffusion (periplasm) | 2-Acyl-sn-glycero-3-phosphoethanolamine (n-C16:1) [periplasm] -> 2-Acyl-sn-glycero-3-phosphoethanolamine (n-C16:1) [cytosol] | several | - | - | -
2-Acyl-sn-glycero-3-phosphoethanolamine (n-C18:0) transporter via facilitated diffusion (periplasm) | 2-Acyl-sn-glycero-3-phosphoethanolamine (n-C18:0) [periplasm] -> 2-Acyl-sn-glycero-3-phosphoethanolamine (n-C18:0) [cytosol] | several | - | - | -
2-Acyl-sn-glycero-3-phosphoethanolamine (n-C18:1) transporter via facilitated diffusion (periplasm) | 2-Acyl-sn-glycero-3-phosphoethanolamine (n-C18:1) [periplasm] -> 2-Acyl-sn-glycero-3-phosphoethanolamine (n-C18:1) [cytosol] | several | - | - | -
4 hydroxyphenylacetate transport in via proton symport periplasm | H+ [periplasm] + 4-Hydroxyphenylacetate [periplasm] -> H+ [cytosol] + 4-Hydroxyphenylacetate [cytosol] | several | - | WP_068621821.1 or WP_068622157.1 | -
Adenine transport via proton symport (reversible) (periplasm) | Adenine [periplasm] + H+ [periplasm] <-> Adenine [cytosol] + H+ [cytosol] | several | - | WP_068621275.1 or WP_068623577.1 | -
L-ascorbate transport via PEP:Pyr PTS (periplasm) | Phosphoenolpyruvate [cytosol] + L-Ascorbate [periplasm] -> L-ascorbate-6-phosphate [cytosol] + Pyruvate [cytosol] | several | - | - | -
Pyruvate reversible transport via proton symport (periplasm) | H+ [periplasm] + Pyruvate [periplasm] <-> H+ [cytosol] + Pyruvate [cytosol] | several | - | - | -
Cellobiose transport via PEPPyr PTS | Phosphoenolpyruvate [cytosol] + Cellobiose [extracellular space] -> Pyruvate [cytosol] + 6pgg c [cytosol] | several | - | (WP_068559983.1 and WP_068622325.1 and WP_068623252.1) or (WP_068559983.1 and WP_068621896.1 and WP_068621897.1 and WP_068622325.1 and WP_068623252.1) | -
CITt kt | Citrate [periplasm] + H+ [periplasm] -> Citrate [cytosol] + H+ [cytosol] | several | - | WP_068622691.1 or WP_068624821.1 | -
D-arabinose transport via proton antiport (periplasm) | H+ [periplasm] + D Arabinose [cytosol] -> H+ [cytosol] + D Arabinose [periplasm] | several | - | WP_068622702.1 or WP_068622798.1 | -
Glycerol transport via channel (periplasm) | Glycerol [cytosol] <-> Glycerol [periplasm] | several | - | none (spontaneous) | -
Guanine transport in via proton symport (periplasm) | Guanine [periplasm] + H+ [periplasm] -> Guanine [cytosol] + H+ [cytosol] | several | - | WP_068623577.1 | -
Guanine transport via diffusion (periplasm) | Guanine [periplasm] <-> Guanine [cytosol] | several | - | - | -
H2O transport via diffusion (periplasm) | H2O [periplasm] <-> H2O [cytosol] | several | - | none (spontaneous) | -
Hypoxanthine transport in via proton symport (periplasm) | H+ [periplasm] + Hypoxanthine [periplasm] -> H+ [cytosol] + Hypoxanthine [cytosol] | several | - | WP_068623577.1 | -
Hypoxanthine transport (periplasm) | Hypoxanthine [periplasm] <-> Hypoxanthine [cytosol] | several | - | - | -
ICITt kt | H+ [periplasm] + Isocitrate [periplasm] <-> H+ [cytosol] + Isocitrate [cytosol] | several | - | WP_068622691.1 or WP_068624821.1 | -
Lactose transport via proton aniport (periplasm) | Lactose [cytosol] + H+ [periplasm] -> H+ [cytosol] + Lactose [periplasm] | several | - | WP_068622798.1 | -
S-methylmethionine permease (periplasm) | H+ [periplasm] + S-Methyl-L-methionine [periplasm] -> H+ [cytosol] + S-Methyl-L-methionine [cytosol] | several | - | WP_068622100.1 | -
Phosphatidate transport via ABC system (n-C12:0, periplasm) | ATP [cytosol] + H2O [cytosol] + 1,2-didodecanoyl-sn-glycerol 3-phosphate [cytosol] -> ADP [cytosol] + H+ [cytosol] + Phosphate [cytosol] + 1,2-didodecanoyl-sn-glycerol 3-phosphate [periplasm] | several | - | WP_068620510.1 | -
Phosphatidate transport via ABC system (n-C14:0, periplasm) | ATP [cytosol] + H2O [cytosol] + 1,2-ditetradecanoyl-sn-glycerol 3-phosphate [cytosol] -> ADP [cytosol] + H+ [cytosol] + Phosphate [cytosol] + 1,2-ditetradecanoyl-sn-glycerol 3-phosphate [periplasm] | several | - | WP_068620510.1 | -
Phosphatidate transport via ABC system (n-C14:1, periplasm) | ATP [cytosol] + H2O [cytosol] + 1,2-ditetradec-7-enoyl-sn-glycerol 3-phosphate [cytosol] -> ADP [cytosol] + H+ [cytosol] + Phosphate [cytosol] + 1,2-ditetradec-7-enoyl-sn-glycerol 3-phosphate [periplasm] | several | - | WP_068620510.1 | -
Phosphatidate transport via ABC system (n-C16:0, periplasm) | ATP [cytosol] + H2O [cytosol] + 1,2-dihexadecanoyl-sn-glycerol 3-phosphate [cytosol] -> ADP [cytosol] + H+ [cytosol] + Phosphate [cytosol] + 1,2-dihexadecanoyl-sn-glycerol 3-phosphate [periplasm] | several | - | WP_068620510.1 | -
Phosphatidate transport via ABC system (n-C18:0, periplasm) | ATP [cytosol] + H2O [cytosol] + 1,2-dioctadecanoyl-sn-glycerol 3-phosphate [cytosol] -> ADP [cytosol] + H+ [cytosol] + Phosphate [cytosol] + 1,2-dioctadecanoyl-sn-glycerol 3-phosphate [periplasm] | several | - | WP_068620510.1 | -
Phosphatidate transport via ABC system (n-C18:1, periplasm) | ATP [cytosol] + H2O [cytosol] + 1,2-dioctadec-11-enoyl-sn-glycerol 3-phosphate [cytosol] -> ADP [cytosol] + H+ [cytosol] + Phosphate [cytosol] + 1,2-dioctadec-11-enoyl-sn-glycerol 3-phosphate [periplasm] | several | - | WP_068620510.1 | -
Phosphatidylethanolamine transport via ABC system (n-C12:0, periplasm) | ATP [cytosol] + H2O [cytosol] + Phosphatidylethanolamine (didodecanoyl, n-C12:0) [cytosol] -> ADP [cytosol] + H+ [cytosol] + Phosphate [cytosol] + Phosphatidylethanolamine (didodecanoyl, n-C12:0) [periplasm] | several | - | WP_068620510.1 | -
Phosphatidylethanolamine transport via ABC system (n-C14:0, periplasm) | ATP [cytosol] + H2O [cytosol] + Phosphatidylethanolamine (ditetradecanoyl, n-C14:0) [cytosol] -> ADP [cytosol] + H+ [cytosol] + Phosphate [cytosol] + Phosphatidylethanolamine (ditetradecanoyl, n-C14:0) [periplasm] | several | - | WP_068620510.1 | -
Phosphatidylethanolamine transport via ABC system (n-C14:1, periplasm) | ATP [cytosol] + H2O [cytosol] + Phosphatidylethanolamine (ditetradec-7-enoyl, n-C14:1) [cytosol] -> ADP [cytosol] + H+ [cytosol] + Phosphate [cytosol] + Phosphatidylethanolamine (ditetradec-7-enoyl, n-C14:1) [periplasm] | several | - | WP_068620510.1 | -
Phosphatidylethanolamine transport via ABC system (n-C16:0, periplasm) | ATP [cytosol] + H2O [cytosol] + Phosphatidylethanolamine (dihexadecanoyl, n-C16:0) [cytosol] -> ADP [cytosol] + H+ [cytosol] + Phosphate [cytosol] + Phosphatidylethanolamine (dihexadecanoyl, n-C16:0) [periplasm] | several | - | WP_068620510.1 | -
Phosphatidylethanolamine transport via ABC system (n-C16:1, periplasm) | ATP [cytosol] + H2O [cytosol] + Phosphatidylethanolamine (dihexadec-9enoyl, n-C16:1) [cytosol] -> ADP [cytosol] + H+ [cytosol] + Phosphate [cytosol] + Phosphatidylethanolamine (dihexadec-9enoyl, n-C16:1) [periplasm] | several | - | WP_068620510.1 | -
Phosphatidylethanolamine transport via ABC system (n-C18:0, periplasm) | ATP [cytosol] + H2O [cytosol] + Phosphatidylethanolamine (dioctadecanoyl, n-C18:0) [cytosol] -> ADP [cytosol] + H+ [cytosol] + Phosphate [cytosol] + Phosphatidylethanolamine (dioctadecanoyl, n-C18:0) [periplasm] | several | - | WP_068620510.1 | -
Phosphatidylethanolamine transport via ABC system (n-C18:1, periplasm) | ATP [cytosol] + H2O [cytosol] + Phosphatidylethanolamine (dioctadec-11-enoyl, n-C18:1) [cytosol] -> ADP [cytosol] + H+ [cytosol] + Phosphate [cytosol] + Phosphatidylethanolamine (dioctadec-11-enoyl, n-C18:1) [periplasm] | several | - | WP_068620510.1 | -
Phosphatidylglycerophosphate transport via ABC system (n-C12:0, periplasm) | ATP [cytosol] + H2O [cytosol] + Phosphatidylglycerophosphate (didodecanoyl, n-C12:0) [cytosol] -> ADP [cytosol] + H+ [cytosol] + Phosphate [cytosol] + Phosphatidylglycerophosphate (didodecanoyl, n-C12:0) [periplasm] | several | - | WP_068620510.1 | -
Phosphatidylglycerophosphate transport via ABC system (n-C16:1, periplasm) | ATP [cytosol] + H2O [cytosol] + Phosphatidylglycerophosphate (dihexadec-9-enoyl, n-C16:1) [cytosol] -> ADP [cytosol] + H+ [cytosol] + Phosphate [cytosol] + Phosphatidylglycerophosphate (dihexadec-9-enoyl, n-C16:1) [periplasm] | several | - | WP_068620510.1 | -
Phosphatidylglycerophosphate transport via ABC system (n-C18:1, periplasm) | ATP [cytosol] + H2O [cytosol] + Phosphatidylglycerophosphate (dioctadec-11-enoyl, n-C18:1) [cytosol] -> ADP [cytosol] + H+ [cytosol] + Phosphate [cytosol] + Phosphatidylglycerophosphate (dioctadec-11-enoyl, n-C18:1) [periplasm] | several | - | WP_068620510.1 | -
Na+/Propionate symporter (periplasm) | Sodium [periplasm] + Propionate (n-C3:0) [periplasm] -> Sodium [cytosol] + Propionate (n-C3:0) [cytosol] | several | - | WP_068623349.1 | -
Na+/Proline-L symporter (periplasm) | Sodium [periplasm] + L-Proline [periplasm] -> Sodium [cytosol] + L-Proline [cytosol] | several | - | WP_068623349.1 | -
Putrescine transport via ABC system (periplasm) | ATP [cytosol] + H2O [cytosol] + Putrescine [periplasm] -> ADP [cytosol] + H+ [cytosol] + Phosphate [cytosol] + Putrescine [cytosol] | several | 3.6.3.31 | WP_068621133.1 | -
D-ribose transport via ABC system (periplasm) | ATP [cytosol] + H2O [cytosol] + D-Ribose [periplasm] -> ADP [cytosol] + H+ [cytosol] + Phosphate [cytosol] + D-Ribose [cytosol] | several | 3.6.3.17 | WP_068620724.1 | -
L-serine via sodium symport (periplasm) | Sodium [periplasm] + L-Serine [periplasm] -> Sodium [cytosol] + L-Serine [cytosol] | several | - | WP_068624423.1 | -
L-threonine  via sodium symport (periplasm) | Sodium [periplasm] + L-Threonine [periplasm] -> Sodium [cytosol] + L-Threonine [cytosol] | several | - | WP_068624423.1 | -
Uracil transport in via proton symport (periplasm) | H+ [periplasm] + Uracil [periplasm] -> H+ [cytosol] + Uracil [cytosol] | several | - | WP_068622421.1 | -
L-arabinose transport via proton symport (periplasm) | L-Arabinose [periplasm] + H+ [periplasm] <-> L-Arabinose [cytosol] + H+ [cytosol] | several | - | - | -
L-arabinose transport via proton antiport (periplasm) | L-Arabinose [cytosol] + H+ [periplasm] -> H+ [cytosol] + L-Arabinose [periplasm] | several | - | WP_068622798.1 | -
Arsenate reversible transport via symport (periplasm) | H+ [periplasm] + Arsenate [periplasm] <-> Arsenate [cytosol] + H+ [cytosol] | several | - | WP_068622275.1 | -
Arsenate transporter via sodium antiport (periplasm) | Arsenate [cytosol] + Sodium [periplasm] -> Sodium [cytosol] + Arsenate [periplasm] | several | - | WP_068624351.1 | -
L-cysteine uptake via ABC system (periplasm) | ATP [cytosol] + H2O [cytosol] + L-Cysteine [periplasm] -> ADP [cytosol] + L-Cysteine [cytosol] + H+ [cytosol] + Phosphate [cytosol] | several | 3.6.3.21 | WP_068622694.1 and WP_068623272.1 and WP_068624456.1 | -
L-cysteine export via facilitated transport | L-Cysteine [cytosol] -> L-Cysteine [periplasm] | several | - | WP_068621823.1 or WP_084253910.1 | -
Glutathione export via ABC system (cytoplasm to periplasm) | ATP [cytosol] + Reduced glutathione [cytosol] + H2O [cytosol] -> ADP [cytosol] + H+ [cytosol] + Phosphate [cytosol] + Reduced glutathione [periplasm] | several | - | WP_068620321.1 | -
Reduced glutathione via ABC system (periplasm) | ATP [cytosol] + H2O [cytosol] + Reduced glutathione [periplasm] -> ADP [cytosol] + Reduced glutathione [cytosol] + H+ [cytosol] + Phosphate [cytosol] | several | - | - | -
Melibiose transport in via symport (periplasm) | H+ [periplasm] + Melibiose [periplasm] -> H+ [cytosol] + Melibiose [cytosol] | several | - | WP_084253814.1 | -
Melibiose transport in via antiport (periplasm) | Melibiose [cytosol] + H+ [periplasm] -> H+ [cytosol] + Melibiose [periplasm] | several | - | WP_068622798.1 | -

Subsystem: Transport, Inner Membrane